A KEGG organism pathway
Organism: Pseudomonas cremoricolorata (Prokaryotes > Bacteria > other Gammaproteobacteria > Pseudomonas)
Projected from a reference pathway through KEGG orthologs, so not all of it need apply to this organism.

Reaction sequence 1:
1) L-Serine <=> O-Acetyl-L-serine. L-Serine + Acetyl-CoA <=> O-Acetyl-L-serine + CoA (R00586, EC 2.3.1.30). Catalysed by serine O-acetyltransferase: LK03_14615, LK03_05130, LK03_01950.
2) O-Acetyl-L-serine + Hydrogen sulfide => L-Cysteine. O-Acetyl-L-serine + Hydrogen sulfide <=> L-Cysteine + Acetate (R00897, EC 2.5.1.47). Catalysed by cysteine synthase: LK03_11835.

Reaction sequence 2 (genes listed for only part of it):
1) L-Aspartate => 4-Phospho-L-aspartate. ATP + L-Aspartate <=> ADP + 4-Phospho-L-aspartate (R00480, EC 2.7.2.4). Catalysed by aspartate kinase: LK03_12270.
2) 4-Phospho-L-aspartate => L-Aspartate 4-semialdehyde. L-Aspartate 4-semialdehyde + Orthophosphate + NADP+ <=> 4-Phospho-L-aspartate + NADPH + H+ (R02291, EC 1.2.1.11). Catalysed by aspartate-semialdehyde dehydrogenase: LK03_20765.
3) L-Aspartate 4-semialdehyde <=> L-Homoserine. L-Homoserine + NAD+ <=> L-Aspartate 4-semialdehyde + NADH + H+ (R01773, EC 1.1.1.3). Catalysed by homoserine dehydrogenase: LK03_01055. Alternatively: L-Homoserine + NADP+ <=> L-Aspartate 4-semialdehyde + NADPH + H+ (R01775, EC 1.1.1.3). Catalysed by homoserine dehydrogenase: LK03_01055.
4) L-Homoserine <=> O-Succinyl-L-homoserine. Succinyl-CoA + L-Homoserine <=> CoA + O-Succinyl-L-homoserine (R01777, EC 2.3.1.46). Catalysed by homoserine O-acetyltransferase/O-succinyltransferase: metX (LK03_04395).
5) O-Succinyl-L-homoserine => L-Cystathionine. Reaction R03260. No gene is listed for this step.
6) From the product of step 3: L-Homoserine => O-Phospho-L-homoserine. Reaction R01771. No gene is listed for this step.
7) O-Phospho-L-homoserine => L-Cystathionine. Reaction R13363. No gene is listed for this step.
8) L-Cystathionine => L-Homocysteine. Reaction R01286. No gene is listed for this step.
9) L-Homocysteine => L-Methionine. 5-Methyltetrahydrofolate + L-Homocysteine <=> Tetrahydrofolate + L-Methionine (R00946, EC 2.1.1.13). Catalysed by 5-methyltetrahydrofolate--homocysteine methyltransferase: LK03_16170. Alternatively: 5-Methyltetrahydropteroyltri-L-glutamate + L-Homocysteine <=> Tetrahydropteroyltri-L-glutamate + L-Methionine (R04405, EC 2.1.1.14). Catalysed by 5-methyltetrahydropteroyltriglutamate--homocysteine methyltransferase: LK03_02135.

Reaction sequence 3 (genes listed for only part of it):
1) L-Methionine => S-Adenosyl-L-methionine. Orthophosphate + Diphosphate + S-Adenosyl-L-methionine <=> ATP + L-Methionine + H2O (R00177, EC 2.5.1.6). Catalysed by S-adenosylmethionine synthetase: LK03_03515.
2) S-Adenosyl-L-methionine => S-Adenosyl-L-homocysteine. S-Adenosyl-L-methionine + DNA cytosine <=> S-Adenosyl-L-homocysteine + 5-Methylcytosine in DNA (R04858, EC 2.1.1.37). Catalysed by DNA (cytosine-5)-methyltransferase 1: LK03_13830, LK03_15210, LK03_13210.
3) S-Adenosyl-L-homocysteine => L-Homocysteine. S-Adenosyl-L-homocysteine + H2O <=> Adenosine + L-Homocysteine (R00192, EC 3.13.2.1). Catalysed by adenosylhomocysteinase: LK03_03565.
4) L-Serine + L-Homocysteine => L-Cystathionine. Reaction R01290. No gene is listed for this step.

Further reactions:
5'-Methylthioadenosine => S-Methyl-5-thio-D-ribose 1-phosphate. 5'-Methylthioadenosine + Orthophosphate <=> Adenine + S-Methyl-5-thio-D-ribose 1-phosphate (R01402, EC 2.4.2.28). Catalysed by purine-nucleoside/S-methyl-5'-thioadenosine phosphorylase / adenosine deaminase: LK03_02290.
S-Methyl-5-thio-D-ribose 1-phosphate <=> S-Methyl-5-thio-D-ribulose 1-phosphate (R04420, EC 5.3.1.23). Catalysed by methylthioribose-1-phosphate isomerase: LK03_11875.
1,2-Dihydroxy-5-(methylthio)pent-1-en-3-one => 4-Methylthio-2-oxobutanoic acid. 1,2-Dihydroxy-5-(methylthio)pent-1-en-3-one + Oxygen <=> 4-Methylthio-2-oxobutanoic acid + Formate (R07364, EC 1.13.11.54). Catalysed by 1,2-dihydroxy-3-keto-5-methylthiopentene dioxygenase: LK03_11800.
4-Methylthio-2-oxobutanoic acid => L-Methionine. 4-Methylthio-2-oxobutanoic acid + L-Glutamate <=> L-Methionine + 2-Oxoglutarate (R07396, EC 2.6.1.57). Catalysed by aromatic-amino-acid transaminase: LK03_20855, LK03_17670.
L-Cystathionine <=> L-Cysteine. L-Cystathionine + H2O <=> L-Cysteine + Ammonia + 2-Oxobutanoate (R01001, EC 4.4.1.1). Catalysed by cystathionine gamma-lyase: LK03_12040.
L-Methionine => Methanethiol. L-Methionine + H2O <=> Methanethiol + Ammonia + 2-Oxobutanoate (R00654, EC 4.4.1.11). Catalysed by methionine-gamma-lyase: LK03_09950.
5'-Methylthioadenosine => 5'-S-Methyl-5'-thioinosine. 5'-Methylthioadenosine + H2O <=> 5'-S-Methyl-5'-thioinosine + Ammonia (R09660, EC 3.5.4.31). Catalysed by 5-methylthioadenosine/S-adenosylhomocysteine deaminase: LK03_11870.
S-Adenosyl-L-methionine => N-Acyl-L-homoserine lactone + 5'-Methylthioadenosine. Acyl-[acyl-carrier protein] + S-Adenosyl-L-methionine <=> Acyl-carrier protein + 5'-Methylthioadenosine + N-Acyl-L-homoserine lactone (R08940, EC 2.3.1.184). Catalysed by acyl homoserine lactone synthase: LK03_00240.
1,2-Dihydroxy-5-(methylthio)pent-1-en-3-one => 3-(Methylthio)propanoate. 1,2-Dihydroxy-5-(methylthio)pent-1-en-3-one + Oxygen <=> 3-(Methylthio)propanoate + Formate + CO (R07363, EC 1.13.11.53). Catalysed by 1,2-dihydroxy-3-keto-5-methylthiopentene dioxygenase: LK03_11800.
S-Inosyl-L-homocysteine => S-Adenosyl-L-homocysteine. S-Adenosyl-L-homocysteine + H2O <=> S-Inosyl-L-homocysteine + Ammonia (R00193, EC 3.5.4.28). Catalysed by 5-methylthioadenosine/S-adenosylhomocysteine deaminase: LK03_11870.
L-Homoserine => O-Acetyl-L-homoserine. Acetyl-CoA + L-Homoserine <=> CoA + O-Acetyl-L-homoserine (R01776, EC 2.3.1.31). Catalysed by homoserine O-acetyltransferase/O-succinyltransferase: metX.
2-Oxobutanoate <=> (S)-2-Aminobutanoate. (S)-2-Aminobutanoate + 2-Oxoglutarate <=> 2-Oxobutanoate + L-Glutamate (R10991, EC 2.6.1.42). Catalysed by branched-chain amino acid aminotransferase: LK03_16605.
(S)-2-Aminobutanoate => gamma-L-Glutamyl-L-2-aminobutyrate. ATP + L-Glutamate + (S)-2-Aminobutanoate <=> ADP + Orthophosphate + gamma-L-Glutamyl-L-2-aminobutyrate (R10993, EC 6.3.2.2). Catalysed by glutamate---cysteine ligase: LK03_05040.
gamma-L-Glutamyl-L-2-aminobutyrate => Ophthalmate. ATP + gamma-L-Glutamyl-L-2-aminobutyrate + Glycine <=> ADP + Orthophosphate + Ophthalmate (R10994, EC 6.3.2.3). Catalysed by glutathione synthase: LK03_03655.
O-Succinyl-L-homoserine => L-Homocysteine. O-Succinyl-L-homoserine + Hydrogen sulfide <=> L-Homocysteine + Succinate (R01288, EC 2.5.1.-). Catalysed by O-succinylhomoserine sulfhydrylase: LK03_20715.
L-Cysteine <=> Pyruvate. L-Cysteine + H2O <=> Hydrogen sulfide + Pyruvate + Ammonia (R00782, EC 4.4.1.1). Catalysed by cystathionine gamma-lyase: LK03_12040.
Mercaptopyruvate => Pyruvate. Mercaptopyruvate + Thioredoxin <=> Hydrogen sulfide + Pyruvate + Thioredoxin disulfide (R03105, EC 2.8.1.2). Catalysed by thiosulfate/3-mercaptopyruvate sulfurtransferase: LK03_04500, LK03_03270.
L-Cystine => Thiocysteine. L-Cystine + H2O <=> Pyruvate + Ammonia + Thiocysteine (R02408, EC 4.4.1.1). Catalysed by cystathionine gamma-lyase: LK03_12040.
L-Serine => Dehydroalanine. L-Serine <=> Dehydroalanine + H2O (R00590, EC 4.3.1.17). Catalysed by L-serine dehydratase: LK03_19100, LK03_04200; L-serine/L-threonine ammonia-lyase: LK03_17360.
O-Phospho-L-serine <=> 3-Phosphonooxypyruvate. O-Phospho-L-serine + 2-Oxoglutarate <=> 3-Phosphonooxypyruvate + L-Glutamate (R04173, EC 2.6.1.52). Catalysed by phosphoserine aminotransferase: LK03_11885.
3-Phosphonooxypyruvate <=> 3-Phospho-D-glycerate. 3-Phospho-D-glycerate + NAD+ <=> 3-Phosphonooxypyruvate + NADH + H+ (R01513, EC 1.1.1.95). Catalysed by D-3-phosphoglycerate dehydrogenase / 2-oxoglutarate reductase: LK03_04920, LK03_17550.
O-Phospho-L-serine => L-Cysteine. O-Phospho-L-serine + Hydrogen sulfide <=> L-Cysteine + Orthophosphate (R07274, EC 2.5.1.47). Catalysed by cysteine synthase: LK03_11835.
O-Acetyl-L-serine => S-Sulfo-L-cysteine. O-Acetyl-L-serine + Thiosulfate <=> S-Sulfo-L-cysteine + Acetate (R03132, EC 2.5.1.144). Catalysed by S-sulfo-L-cysteine synthase (O-acetyl-L-serine-dependent): LK03_11720.
L-Methionine S-oxide => L-Methionine. L-Methionine + Thioredoxin disulfide + H2O <=> L-Methionine S-oxide + Thioredoxin (R02025, EC 1.8.4.14). Catalysed by L-methionine (R)-S-oxide reductase: LK03_21150.

Compounds on the reference map, across all species:
S-Adenosyl-L-methionine; S-Adenosyl-L-homocysteine; Pyruvate; L-Alanine; L-Aspartate; Glutathione; Sulfate; L-Serine; L-Methionine; Sulfite; L-Cysteine; 2-Oxobutanoate; L-Homocysteine; 5'-Methylthioadenosine; 3-Phospho-D-glycerate; L-Homoserine; Hydrogen sulfide; Methanethiol; L-Aspartate 4-semialdehyde; L-Cystine; L-Cysteate; 3-Sulfino-L-alanine; D-Cysteine; Mercaptopyruvate; O-Acetyl-L-serine; O-Phospho-L-serine; O-Acetyl-L-homoserine; O-Phospho-L-homoserine; O-Succinyl-L-homoserine; S-Adenosylmethioninamine; 4-Methylthio-2-oxobutanoic acid; 1-Aminocyclopropane-1-carboxylate; L-Homocystine; Thiocysteine; Dehydroalanine; L-Cystathionine; (S)-2-Aminobutanoate; L-Methionine S-oxide; 4-Phospho-L-aspartate; 5-Methylthio-D-ribose; N-Formylmethionine; 3-Phosphonooxypyruvate; S-Inosyl-L-homocysteine; S-Ribosyl-L-homocysteine; S-Methyl-5-thio-D-ribose 1-phosphate; S-Methyl-5-thio-D-ribulose 1-phosphate; Nicotianamine; Aminoacyl-L-methionine; S-Glutathionyl-L-cysteine; 3-Sulfinylpyruvate; 3-Sulfopyruvate; 3-Mercaptolactate; S-Sulfo-L-cysteine; Ethylene; 3-(Methylthio)propanoate; Sulfur dioxide; 1-Deoxy-D-xylulose 5-phosphate; HSO3-; (S)-3-Sulfolactate; (2R)-3-Sulfolactate; 1,2-Dihydroxy-5-(methylthio)pent-1-en-3-one; 2,3-Diketo-5-methylthiopentyl-1-phosphate; 2-Hydroxy-3-keto-5-methylthiopentenyl-1-phosphate; N-Acyl-L-homoserine lactone; 5'-S-Methyl-5'-thioinosine; gamma-L-Glutamyl-L-2-aminobutyrate; Ophthalmate; S-Methyl-1-thio-D-xylulose 5-phosphate

This pathway is Cysteine and methionine metabolism - Pseudomonas cremoricolorata.
KEGG pathway psw00270
Class: Metabolism > Amino acid metabolism

Cysteine and methionine are sulfur-containing amino acids. Cysteine is synthesized from serine through different pathways in different organism groups. In bacteria and plants, cysteine is converted from serine (via acetylserine) by transfer of hydrogen sulfide. In animals, methionine-derived homocysteine is used as sulfur source and its condensation product with serine (cystathionine) is converted to cysteine. Cysteine is metabolized to pyruvate in multiple routes. Methionine is an essential amino acid, which animals cannot synthesize. In bacteria and plants, methionine is synthesized from aspartate. S-Adenosylmethionine (SAM), synthesized from methionine and ATP, is a methyl group donor in many important transfer reactions including DNA methylation for regulation of gene expression. SAM may also be used to regenerate methionine in the methionine salvage pathway.

Modules complete in this genome:
Cysteine biosynthesis, serine => cysteine (M00021)

Related pathways:
Glycolysis / Gluconeogenesis; Alanine, aspartate and glutamate metabolism; Glycine, serine and threonine metabolism; Valine, leucine and isoleucine biosynthesis; Taurine and hypotaurine metabolism; Glutathione metabolism; Pyruvate metabolism; Propanoate metabolism; Pantothenate and CoA biosynthesis; Terpenoid backbone biosynthesis; Sulfur metabolism
